Valine, leucine, and isoleucine metabolism in Actinoplanes friuliensis DSM 7358
Subsystem of EMBL GEMs Actinoplanes friuliensis DSM 7358, a genome-scale metabolic model of Actinoplanes friuliensis DSM 7358. It holds 19 reactions and 22 genes.
The model file names no subsystems; reactions are grouped by the subsystem or pathway that their identifiers have in BiGG, VMH, KEGG or MetaCyc, so a group may be only a fragment of its pathway.

1. 3-hydroxyisobutyryl-CoA hydrolase (3HBCOAHL), EC 3.1.2.4
   H2O + (S)-3-Hydroxyisobutyryl-CoA => CoA + H+ + 3-Hydroxy-2-methylpropanoate  (cytosol)
   Genes: WP_023360971.1

2. 3-hydroxyisobutyrate dehydrogenase (HIBDkt), EC 1.1.1.35
   NAD+ + 3-Hydroxy-2-methylpropanoate => H+ + NADH + (S)-Methylmalonate semialdehyde  (cytosol)
   Genes: WP_023361474.1

3. Acetolactate synthase (ACLS), EC 2.2.1.6
   H+ + 2 Pyruvate => (S)-2-Acetolactate + CO2  (cytosol)
   Genes: (WP_023561968.1 and WP_023561969.1) or (WP_023561968.1 and WP_023562000.1)

4. Acyl CoA dehydrogenase  isobutyryl CoA (ACOADH2), EC 1.3.99.2
   O2 + 2 Isobutyryl-CoA => 2 H2O + 2 2-Methylprop-2-enoyl-CoA  (cytosol)
   Genes: WP_023357272.1 or WP_041841322.1

5. Dihydroxy-acid dehydratase (2,3-dihydroxy-3-methylbutanoate) (DHAD1), EC 4.2.1.9
   (R)-2,3-Dihydroxy-3-methylbutanoate => 3-Methyl-2-oxobutanoate + H2O  (cytosol)
   Genes: WP_023360307.1 or WP_023561971.1 or WP_023562166.1

6. 2-isopropylmalate synthase (IPPS), EC 2.3.3.13
   3-Methyl-2-oxobutanoate + Acetyl-CoA + H2O => 3-Carboxy-3-hydroxy-4-methylpentanoate + CoA + H+  (cytosol)
   Genes: WP_023561959.1 or WP_041841573.1

7. 2-isopropylmalate hydratase (IPPMIb), EC 4.2.1.33
   2-Isopropylmaleate + H2O <=> 3-Carboxy-3-hydroxy-4-methylpentanoate  (cytosol)
   Genes: WP_023561930.1 and WP_023561931.1

8. Valine dehydrogenase (VALDHr), EC 1.4.1.23, 1.4.1.9
   H2O + NAD+ + L-Valine <=> 3-Methyl-2-oxobutanoate + H+ + NADH + Ammonium  (cytosol)
   Genes: WP_023357386.1

9. Valine transaminase (VALTA), EC 2.6.1.6
   2-Oxoglutarate + L-Valine <=> 3-Methyl-2-oxobutanoate + L-Glutamate  (cytosol)
   Genes: WP_023560533.1 or WP_023561961.1

10. Isoleucine transaminase (ILETA), EC 2.6.1.42
   2-Oxoglutarate + L-Isoleucine <=> (S)-3-Methyl-2-oxopentanoate + L-Glutamate  (cytosol)
   Genes: WP_023560533.1 or WP_023561961.1

11. Leucine transaminase (LEUTA), EC 2.6.1.67
   2-Oxoglutarate + L-Leucine <=> 4-Methyl-2-oxopentanoate + L-Glutamate  (cytosol)
   Genes: WP_023560533.1 or WP_023561961.1

12. L leucine dehydrogenase (LLEUDr), EC 1.4.1.9
   H2O + L-Leucine + NAD+ <=> 4-Methyl-2-oxopentanoate + H+ + NADH + Ammonium  (cytosol)
   Genes: WP_023357386.1

13. 3-isopropylmalate dehydrogenase (IPMD), EC 1.1.1.85
   3-Carboxy-2-hydroxy-4-methylpentanoate + NAD+ => 3-Carboxy-4-methyl-2-oxopentanoate + H+ + NADH  (cytosol)
   Genes: WP_041843224.1

14. 2-Oxo-4-methyl-3-carboxypentanoate decarboxylation (OMCDC), EC 1.1.1.85
   3-Carboxy-4-methyl-2-oxopentanoate + H+ => 4-Methyl-2-oxopentanoate + CO2  (cytosol)
   Genes: none (spontaneous)

15. 3-isopropylmalate dehydratase (IPPMIa), EC 4.2.1.33
   3-Carboxy-2-hydroxy-4-methylpentanoate <=> 2-Isopropylmaleate + H2O  (cytosol)
   Genes: WP_023561930.1 and WP_023561931.1

16. L-threonine deaminase (THRD_L), EC 4.3.1.19
   L-Threonine => 2-Oxobutanoate + Ammonium  (cytosol)
   Genes: WP_023358923.1 or WP_023362371.1 or WP_041840533.1

17. 2-aceto-2-hydroxybutanoate synthase (ACHBS), EC 2.2.1.6
   2-Oxobutanoate + H+ + Pyruvate => (S)-2-Aceto-2-hydroxybutanoate + CO2  (cytosol)

18. Ketol-acid reductoisomerase (2-Acetolactate) (KARA2), EC 1.1.1.86
   (S)-2-Aceto-2-hydroxybutanoate + H+ + NADPH <=> (R)-2,3-Dihydroxy-3-methylpentanoate + NADP+  (cytosol)
   Genes: WP_023561967.1

19. Dihydroxy-acid dehydratase (2,3-dihydroxy-3-methylpentanoate) (DHAD2), EC 4.2.1.9
   (R)-2,3-Dihydroxy-3-methylpentanoate => (S)-3-Methyl-2-oxopentanoate + H2O  (cytosol)
   Genes: WP_023360307.1 or WP_023561971.1 or WP_023562166.1